GABA shunt II

Organism: Capsella grandiflora
Source: CgrandifloraCyc enzyme list, placed on PMN pathways by enzyme name (computationally predicted pathway/genome database)
The source copy stores no step order; order and directions below are inferred from shared metabolites.

Identifier: PWY-8346
Pathway class: 4-Aminobutanoate Degradation; L-glutamate Degradation
Sub-pathways: 4-aminobutanoate degradation I
Expected taxonomic range: Viridiplantae; Cyanobacteriota

Reaction steps:
1. L-glutamate + H+ => 4-aminobutanoate + CO2 (EC 4.1.1.15; GLUTDECARBOX-RXN)
   enzyme: glutamate decarboxylase A, encoded by Cagra.3086s0004, Cagra.1378s0009, Cagra.3834s0013, Cagra.6170s0001
[4-aminobutanoate degradation I]
2. 4-aminobutanoate + 2-oxoglutarate => succinate semialdehyde + L-glutamate (EC 2.6.1.19; GABATRANSAM-RXN)
   enzyme: 4-aminobutyrate aminotransferase, encoded by Cagra.2420s0005
3. succinate semialdehyde + H2O + NAD+ => succinate + NADH + 2 H+ (EC 1.2.1.24; SUCCINATE-SEMIALDEHYDE-DEHYDROGENASE-RXN)
   enzyme: succinate semialdehyde dehydrogenase (NAD+), encoded by Cagra.1725s0018
4. 2 L-glutamate + 2 oxidized ferredoxin [iron-sulfur] cluster <=> 2-oxoglutarate + L-glutamine + 2 reduced ferredoxin [iron-sulfur] cluster + 2 H+ (EC 1.4.7.1; GLUTAMATE-SYNTHASE-FERREDOXIN-RXN)
   enzyme: glutamate dehydrogenase (ferredoxin), encoded by Cagra.0878s0007, Cagra.1642s0086

Genes (8): Cagra.3086s0004, Cagra.1378s0009, Cagra.3834s0013, Cagra.6170s0001, Cagra.2420s0005, Cagra.1725s0018, Cagra.0878s0007, Cagra.1642s0086
